Organism: Davidia involucrata
Source: MapMan bin assignment (PLAZA 5.0)

Genes assigned to this bin (6):
Dinv12281, Dinv22365, Dinv25339, Dinv28731, Dinv39812, Dinv40501

MapMan bin: RNA biosynthesis > transcriptional regulation > B3  transcription factor superfamily > transcription factor (LAV-VAL)
Identifier: 15.5.5.4
Parent bin: RNA biosynthesis > transcriptional regulation > B3  transcription factor superfamily
